Propanoate metabolism - Chlorobium phaeobacteroides BS1
KEGG pathway cpb00640
Organism: Chlorobium phaeobacteroides BS1 (Prokaryotes > Bacteria > Chlorobiota > Chlorobium)
Derived from the reference map by orthology, which does not show that the pathway is active here.
Class: Metabolism > Carbohydrate metabolism

Propanoyl-CoA metabolism, propanoyl-CoA => succinyl-CoA (module M00741, partly present):
(1) Propanoyl-CoA => (S)-Methylmalonyl-CoA. Reaction R01859. No gene is listed for this step.
(2) (S)-Methylmalonyl-CoA <=> (R)-Methylmalonyl-CoA. (R)-Methylmalonyl-CoA <=> (S)-Methylmalonyl-CoA (R02765, EC 5.1.99.1). Catalysed by methylmalonyl-CoA/ethylmalonyl-CoA epimerase: Cphamn1_1175.
(3) (R)-Methylmalonyl-CoA <=> Succinyl-CoA (R00833, EC 5.4.99.2). Catalysed by methylmalonyl-CoA mutase: Cphamn1_1173.

Further reactions:
(Z)-But-2-ene-1,2,3-tricarboxylate <=> (2S,3R)-3-Hydroxybutane-1,2,3-tricarboxylate. (2S,3R)-3-Hydroxybutane-1,2,3-tricarboxylate <=> (Z)-But-2-ene-1,2,3-tricarboxylate + H2O (R04425, EC 4.2.1.99). Catalysed by aconitate hydratase 2 / 2-methylisocitrate dehydratase: Cphamn1_1817; aconitate hydratase A / 2-methylisocitrate dehydratase: Cphamn1_2466.
Propanoyl-CoA <=> Propionyladenylate. Propionyladenylate + CoA <=> AMP + Propanoyl-CoA (R00926, EC 6.2.1.1, 6.2.1.17). Catalysed by acetyl-CoA synthetase: Cphamn1_0550; propionyl-CoA synthetase: Cphamn1_1176.
Propionyladenylate <=> Propanoate. ATP + Propanoate <=> Diphosphate + Propionyladenylate (R01354, EC 6.2.1.1, 6.2.1.17). Catalysed by acetyl-CoA synthetase: Cphamn1_0550; propionyl-CoA synthetase: Cphamn1_1176.
Enzyme N6-(dihydrolipoyl)lysine => Enzyme N6-(lipoyl)lysine. Enzyme N6-(dihydrolipoyl)lysine + NAD+ <=> Enzyme N6-(lipoyl)lysine + NADH + H+ (R07618, EC 1.8.1.4). Catalysed by dihydrolipoyl dehydrogenase: Cphamn1_1045.
Propenoyl-CoA => Propanoyl-CoA. Propanoyl-CoA + NADP+ <=> Propenoyl-CoA + NADPH + H+ (R00919, EC 1.3.1.-). Catalysed by acrylyl-CoA reductase (NADPH): Cphamn1_1510.
Acetyl-CoA => Malonyl-CoA. ATP + Acetyl-CoA + HCO3- <=> ADP + Orthophosphate + Malonyl-CoA (R00742, EC 6.4.1.2). Catalysed by acetyl-CoA carboxylase, biotin carboxylase subunit: Cphamn1_0321; acetyl-CoA carboxylase carboxyl transferase subunit alpha: Cphamn1_0325; acetyl-CoA carboxylase carboxyl transferase subunit beta: Cphamn1_2039; acetyl-CoA carboxylase biotin carboxyl carrier protein: Cphamn1_0322.
Succinate <=> Succinyl-CoA. ATP + Succinate + CoA <=> ADP + Orthophosphate + Succinyl-CoA (R00405, EC 6.2.1.5). Catalysed by succinyl-CoA synthetase alpha subunit: Cphamn1_0437; succinyl-CoA synthetase beta subunit: Cphamn1_0667.
